A KEGG organism pathway
Organism: Stenotrophomonas aracearum (Prokaryotes > Bacteria > other Gammaproteobacteria > Stenotrophomonas)
Projected from a reference pathway through KEGG orthologs, so not all of it need apply to this organism.
Only part of this genome's gene assignments is listed here.

[Reactions]
- 3'-Phosphoadenylyl sulfate => Adenylyl sulfate. 3'-Phosphoadenylyl sulfate + H2O <=> Adenylyl sulfate + Orthophosphate (R00508, EC 3.1.3.7). Catalysed by 3'(2'), 5'-bisphosphate nucleotidase: cysQ (PDM28_14425).
- L-Homoserine => O-Succinyl-L-homoserine. Succinyl-CoA + L-Homoserine <=> CoA + O-Succinyl-L-homoserine (R01777, EC 2.3.1.46). Catalysed by homoserine O-acetyltransferase/O-succinyltransferase: PDM28_12480.

This pathway is Sulfur metabolism - Stenotrophomonas aracearum.
KEGG pathway sarc00920
Class: Metabolism > Energy metabolism
